A KEGG organism pathway
Organism: Rahnella victoriana (Prokaryotes > Bacteria > Enterobacteria > Rahnella)
Projected from a reference pathway through KEGG orthologs, so not all of it need apply to this organism.

## Reactions
* D-Glucose 1-phosphate => dTDP-glucose. dTTP + D-Glucose 1-phosphate <=> Diphosphate + dTDP-glucose (R02328, EC 2.7.7.24). Catalysed by glucose-1-phosphate thymidylyltransferase: rfbA (J9880_06805).
* dTDP-glucose => dTDP-4-oxo-6-deoxy-D-glucose. dTDP-glucose <=> dTDP-4-oxo-6-deoxy-D-glucose + H2O (R06513, EC 4.2.1.46). Catalysed by dTDP-glucose 4,6-dehydratase: rffG (J9880_06810).

## Compounds on the reference map, across all species
D-Glucose 1-phosphate; dTDP-glucose; dTDP-4-amino-4,6-dideoxy-D-glucose; Acarbose; dTDP-4-oxo-6-deoxy-D-glucose; Validamycin A; 2-epi-5-epi-Valiolone; 2-epi-5-epi-Valiolone 7-phosphate; 5-epi-Valiolone 7-phosphate; 5-epi-Valiolone; 2-Keto-5-epi-valiolone; Valienone; Valienone 7-phosphate; Salbostatin; Cetoniacytone A; Validoxylamine A; alpha-D-Sedoheptulopyranose 7-phosphate; Acarbose 7IV-phosphate; 5-epi-Valiolol 7-phosphate; 1-epi-Valienol 7-phosphate; 1,7-Diphospho-1-epi-valienol; NDP-1-epi-valienol 7-phosphate; dTDP-acarviose-7-phosphate; 1-epi-Valienol 1-phosphate; NDP-1-epi-valienol; Salbostatin 6'-phosphate; Validamine 7-phosphate; Validone 7-phosphate; Validoxylamine A 7'-phosphate; 2-Amino-5-epi-valiolone; 2-Aminovalienone; Cetoniacytone B; Validamycin B; Valienol 1-phosphate; GDP-valienol; Valienol 7-phosphate

The pathway described above: Acarbose and validamycin biosynthesis - Rahnella victoriana
KEGG pathway rvc00525
Class: Metabolism > Biosynthesis of other secondary metabolites

## Related pathways
* Pentose phosphate pathway; Amino sugar and nucleotide sugar metabolism
